Organism: Lotus japonicus
Source: MapMan bin assignment (MapMan store resource 543)

Genes assigned to this bin (1):
- lotjagi2g1v0406200

MapMan bin: Cell wall organisation > cell wall proteins > hydroxyproline-rich glycoprotein activities > arabinogalactan-protein activities > lysine-rich arabinogalactan protein
Identifier: 21.4.1.1.2
Parent bin: Cell wall organisation > cell wall proteins > hydroxyproline-rich glycoprotein activities > arabinogalactan-protein activities
